pyridoxal 5'-phosphate biosynthesis II

Organism: Zea mays B97
Source: MaizeGDB_E2P2_B97 E2P2 pathway table (computationally predicted pathway/genome database)

Identifier: PWY-6466
Synonyms: vitamin B6 biosynthesis
Pathway class: Vitamin B6 Biosynthesis
Linked pathways: pyridoxal 5'-phosphate -> 4-amino-2-methyl-5-diphosphomethylpyrimidine biosynthesis II; D-glyceraldehyde 3-phosphate -> Glycolysis; D-ribose 5-phosphate -> pentose phosphate pathway (non-oxidative branch); L-glutamine -> L-glutamine biosynthesis I
Evidence in the reference record: experimental
References: PMID 20919991, 15771487, 16157873, 19523954, 14764090, 12271461, 12649274, 9791124

Summary (from the reference record of this pathway):
Pyridoxal-5'-phosphate (PLP, vitamin B6) is an essential cofactor in all living systems [PMID 7748903]. It plays an important role in amino acid and carbohydrate metabolism and has also been implicated in singlet oxygen resistance [PMID 11701851]. Some anaerobic bacteria, such as E. coli, synthsize pyridoxal 5'-phosphate from D-erythrose-4-phosphate and 1-deoxy-D-xylulose 5-phosphate in a multistep pathway, as described in pyridoxal 5'-phosphate biosynthesis I in MetaCyc. However, most bacteria, as well as archaebacteria, fungi, and plants synthesize PLP in a single complex reaction, as described in here. The reaction is catalyzed by the pyridoxal 5'-phosphate synthase complex, a dimeric complex that includes two different subunits [PMID 16030023]. The glutamine hydrolase subunit (encoded by pdxT) catalyzes the hydrolysis of L-glutamine, producing L-glutamate and ammonia [PMID 14585832]. The ammonia is not released from the enzyme - instead, it is channeled to the active site of the synthase subunit (pdxS) by a 100Å tunnel. The synthase subunit (Pdx1, pdxS) condenses the ammonium with D-ribose-5-phosphate and D-glyceraldehyde-3-phosphate in a complex series of reactions and produces pyridoxal 5'-phosphate [PMID 18271580]. The purified proteins have been used in vitro in a reconstituted system [PMID 15771487], and a detailed model for the enzyme's mechanism has been suggested [PMID 17189272, 18271580, 18260082, 18516049].

Reaction steps:
1. aldehydo-D-ribose 5-phosphate + D-glyceraldehyde 3-phosphate + L-glutamine => H+ + pyridoxal 5'-phosphate + L-glutamate + phosphate + 3 H2O (EC 4.3.3.6; RXN-11322)
   enzyme: pyridoxal 5'-phosphate synthase (glutamine hydrolyzing), encoded by Zm00018ab121530, Zm00018ab188960, Zm00018ab217120, Zm00018ab312600, Zm00018ab402360

Genes (5): Zm00018ab121530, Zm00018ab188960, Zm00018ab217120, Zm00018ab312600, Zm00018ab402360
